A KEGG organism pathway
Organism: Evansella cellulosilytica (Prokaryotes > Bacteria > Bacilli > Evansella)
The steps and any description are KEGG's general ones. This genome's genes are matched to them by orthology.

Reaction sequence 1 (genes listed for only part of it):
1) Chorismate => 3-[(1-Carboxyvinyl)oxy]benzoate. Chorismate <=> 3-[(1-Carboxyvinyl)oxy]benzoate + H2O (R10666, EC 4.2.1.151). Catalysed by chorismate dehydratase: Bcell_1869.
2) 3-[(1-Carboxyvinyl)oxy]benzoate => 6-Amino-6-deoxyfutalosine. S-Adenosyl-L-methionine + 3-[(1-Carboxyvinyl)oxy]benzoate + H2O <=> 6-Amino-6-deoxyfutalosine + L-Methionine + HCO3- (R10667, EC 2.5.1.120). Catalysed by aminodeoxyfutalosine synthase: Bcell_3405.
3) 6-Amino-6-deoxyfutalosine => Futalosine. Reaction R10695. No gene is listed for this step.
4) Futalosine => Dehypoxanthine futalosine. Futalosine + H2O <=> Dehypoxanthine futalosine + Hypoxanthine (R08587, EC 3.2.2.26). Catalysed by futalosine hydrolase: Bcell_0852.
5) Dehypoxanthine futalosine => Cyclic dehypoxanthine futalosine. Dehypoxanthine futalosine + S-Adenosyl-L-methionine <=> Cyclic dehypoxanthine futalosine + 5'-Deoxyadenosine + L-Methionine (R08588, EC 1.21.98.1). Catalysed by cyclic dehypoxanthinyl futalosine synthase: Bcell_3204.
6) Cyclic dehypoxanthine futalosine => 1,4-Dihydroxy-6-naphthoate. Cyclic dehypoxanthine futalosine <=> 1,4-Dihydroxy-6-naphthoate + Glycerone (R08589, EC 4.1.99.29). Catalysed by 5,8-dihydroxy-2-naphthoate synthase: Bcell_0851.

Further reactions:
4-Hydroxybenzoate + all-trans-Polyprenyl diphosphate => 4-Hydroxy-3-polyprenylbenzoate. all-trans-Polyprenyl diphosphate + 4-Hydroxybenzoate <=> 4-Hydroxy-3-polyprenylbenzoate + Diphosphate (R05000, EC 2.5.1.39). Catalysed by 4-hydroxybenzoate polyprenyltransferase: Bcell_1867, Bcell_2833.
2-Methoxy-6-all-trans-polyprenyl-1,4-benzoquinol => 5-Methoxy-2-methyl-3-(all-trans-polyprenyl)benzene-1,4-diol. S-Adenosyl-L-methionine + 2-Methoxy-6-all-trans-polyprenyl-1,4-benzoquinol <=> S-Adenosyl-L-homocysteine + 5-Methoxy-2-methyl-3-(all-trans-polyprenyl)benzene-1,4-diol (R09737, EC 2.1.1.201). Catalysed by demethylmenaquinone methyltransferase / 2-methoxy-6-polyprenyl-1,4-benzoquinol methylase: Bcell_1866.
Demethylmenaquinol => Menaquinol. Demethylmenaquinol + S-Adenosyl-L-methionine <=> Menaquinol + S-Adenosyl-L-homocysteine (R09736, EC 2.1.1.163). Catalysed by demethylmenaquinone methyltransferase / 2-methoxy-6-polyprenyl-1,4-benzoquinol methylase: Bcell_1866.
4-Hydroxy-3-polyprenylbenzoate => 2-Polyprenylphenol. 2-Polyprenylphenol + CO2 <=> 4-Hydroxy-3-polyprenylbenzoate (R04985, EC 4.1.1.98). Catalysed by 4-hydroxy-3-polyprenylbenzoate decarboxylase: Bcell_0664; flavin prenyltransferase: Bcell_1868.
Phylloquinone => Phylloquinol. Phylloquinone + NADH + H+ <=> Phylloquinol + NAD+ (R03816, EC 1.6.5.2). Catalysed by NAD(P)H dehydrogenase (quinone): Bcell_0819; NAD(P)H dehydrogenase (quinone): Bcell_0265, Bcell_0495.
Menaquinone => Menaquinol. Menaquinone + H+ + NADH <=> Menaquinol + NAD+ (R02964, EC 1.6.5.2). Catalysed by NAD(P)H dehydrogenase (quinone): Bcell_0819; NAD(P)H dehydrogenase (quinone): Bcell_0265, Bcell_0495.
2-Polyprenyl-6-methoxy-1,4-benzoquinone + S-Adenosyl-L-methionine <=> 2-Polyprenyl-3-methyl-6-methoxy-1,4-benzoquinone + S-Adenosyl-L-homocysteine (R08774). Catalysed by demethylmenaquinone methyltransferase / 2-methoxy-6-polyprenyl-1,4-benzoquinol methylase: Bcell_1866.

The pathway described above: Ubiquinone and other terpenoid-quinone biosynthesis - Evansella cellulosilytica
KEGG pathway bco00130
Class: Metabolism > Metabolism of cofactors and vitamins
